Phenylpropanoid biosynthesis

Organism: Zoysia japonica
Source: Plant Reactome R-ZJA-1119316; GO: phenylpropanoid biosynthetic process (GO:0009699)

Inferred computationally, by protein orthology, from the curated rice pathway; names of forms and residue numbers follow that pathway's proteins.

Parent pathway: Secondary metabolism

Steps, following the curated links (steps without a link are placed after those that make their inputs):

Reaction 1: 4-coumaroyl-CoA+shikimate+coumaroyl-CoA->4-coumaroylshikimate+coenzyme A
4-coumaroyl-CoA + SKM + coumaroyl-CoA -> 4-coumaroylshikimate + CoA-SH
Location: cytosol
Catalyst: Homologues of hydroxycinnamoyl-CoA:shikimate/quinate hydroxycinnamoyltransferase (LOC_OS02G39850.1), acyltransferase activity, transferring groups other than amino-acyl groups (EC 2.3.1)
Where:
  SKM = shikimic acid
  4-coumaroylshikimate = 4-coumaroylshikimic acid
  CoA-SH = coenzyme A(4-)
  Homologues of hydroxycinnamoyl-CoA:shikimate/quinate hydroxycinnamoyltransferase (LOC_OS02G39850.1) = any of Zjn_sc00018.1.g07460.1.sm.mkhc, Zjn_sc00017.1.g00760.1.sm.mkhc, Zjn_sc00015.1.g02220.1.sm.mkhc, Zjn_sc00039.1.g02880.1.sm.mkhc, Zjn_sc00004.1.g03650.1.sm.mkhc, Zjn_sc00037.1.g01790.1.am.mkhc
Followed by: step 2

Reaction 2: 4-coumaroylshikimate+NADPH+O2->caffeoylshikimate+NADP++H2O
4-coumaroylshikimate + NADPH + H+ + O2 -> caffeoylshikimate + NADP+ + H2O
Location: cytosol
Catalyst: Homologues of 5-O-(4-coumaroyl)-D-quinate 3'-monooxygenase (LOC_OS05G41440.1), monooxygenase activity
Where:
  Homologues of 5-O-(4-coumaroyl)-D-quinate 3'-monooxygenase (LOC_OS05G41440.1) = any of Zjn_sc00027.1.g06060.1.sm.mkhc, Zjn_sc00040.1.g02680.1.sm.mk
Followed by: step 3

Reaction 3: caffeoylshikimate+coenzyme A->caffeoyl-CoA+shikimate
caffeoylshikimate + CoA-SH -> caffeoyl-CoA + SKM
Location: cytosol
Catalyst: Homologues of hydroxycinnamoyl-CoA:shikimate/quinate hydroxycinnamoyltransferase (LOC_OS02G39850.1), acyltransferase activity, transferring groups other than amino-acyl groups (EC 2.3.1)

Reaction 4: 4-coumaroyl-CoA+quinate+coumaroyl-CoA->4-coumaroylquinate+coenzyme A
4-coumaroyl-CoA + quinate + coumaroyl-CoA -> 4-coumaroylquinate + CoA-SH
Location: cytosol
Catalyst: Homologues of hydroxycinnamoyl-CoA:shikimate/quinate hydroxycinnamoyltransferase (LOC_OS02G39850.1), acyltransferase activity, transferring groups other than amino-acyl groups (EC 2.3.1)
Where:
  quinate = (-)-quinic acid
Followed by: step 5

Reaction 5: 4-coumaroylquinate+NADPH+O2->caffeoylquinate+NADP++H2O
4-coumaroylquinate + NADPH + H+ + O2 -> caffeoylquinate + NADP+ + H2O
Location: cytosol
Catalyst: Homologues of 5-O-(4-coumaroyl)-D-quinate 3'-monooxygenase (LOC_OS05G41440.1), monooxygenase activity
Followed by: step 6

Reaction 6: caffeoylquinate+coenzyme A->caffeoyl-CoA+quinate
caffeoylquinate + CoA-SH -> caffeoyl-CoA + quinate
Location: cytosol
Catalyst: Homologues of hydroxycinnamoyl-CoA:shikimate/quinate hydroxycinnamoyltransferase (LOC_OS02G39850.1), acyltransferase activity, transferring groups other than amino-acyl groups (EC 2.3.1)

Reaction 7: feruloyl-CoA+NADPH->coniferyl aldehyde+NADP++coenzyme A
feruloyl-CoA + NADPH -> coniferyl aldehyde + NADP+ + CoA-SH
Location: cytosol
Catalyst: Homologues of cinnamoyl-CoA reductase (LOC_OS08G34280.1), cinnamoyl-CoA reductase (NADP+) activity (EC 1.2.1.44)
Where:
  feruloyl-CoA = trans-feruloyl-CoA
  Homologues of cinnamoyl-CoA reductase (LOC_OS08G34280.1) = any of Zjn_sc00132.1.g00750.1.sm.mkhc, Zjn_sc00049.1.g02190.1.sm.mk, Zjn_sc00334.1.g00020.1.sm.mk, Zjn_sc00043.1.g03220.1.am.mk, Zjn_sc00089.1.g01080.1.am.mk, Zjn_sc00015.1.g02170.1.sm.mkhc, Zjn_sc00074.1.g00020.1.am.mkhc, Zjn_sc00007.1.g01220.1.am.mkhc, Zjn_sc00121.1.g00380.1.am.mk, Zjn_sc00586.1.g00010.1.sm.mkhc
Followed by: step 8

Reaction 8: coniferyl aldehyde+NADPH+O2->5-hydroxy-coniferaldehyde+NADP++H2O
NADPH + O2 + H+ + coniferyl aldehyde -> 5-hydroxy-coniferaldehyde + NADP+ + H2O
Location: cytosol
Catalyst: Homologues of cytochrome P450 (LOC_OS10G36848.1), monooxygenase activity
Where:
  Homologues of cytochrome P450 (LOC_OS10G36848.1) = any of Zjn_sc00018.1.g04510.1.am.mk, Zjn_sc00039.1.g01960.1.am.mk, Zjn_sc00092.1.g02180.1.sm.mkhc, Zjn_sc00047.1.g03470.1.sm.mkhc

Reaction 9: 4-coumaroyl-CoA+coumaroyl-CoA+NADPH->coumaraldehyde+NADP++coenzyme A
4-coumaroyl-CoA + coumaroyl-CoA + NADPH + H+ -> coumaraldehyde + NADP+ + CoA-SH
Location: cytosol
Catalyst: Homologues of cinnamoyl-CoA reductase (LOC_OS08G34280.1), cinnamoyl-CoA reductase (NADP+) activity (EC 1.2.1.44)

Genes (22): Zjn_sc00004.1.g03650.1.sm.mkhc, Zjn_sc00007.1.g01220.1.am.mkhc, Zjn_sc00015.1.g02170.1.sm.mkhc, Zjn_sc00015.1.g02220.1.sm.mkhc, Zjn_sc00017.1.g00760.1.sm.mkhc, Zjn_sc00018.1.g04510.1.am.mk, Zjn_sc00018.1.g07460.1.sm.mkhc, Zjn_sc00027.1.g06060.1.sm.mkhc, Zjn_sc00037.1.g01790.1.am.mkhc, Zjn_sc00039.1.g01960.1.am.mk, Zjn_sc00039.1.g02880.1.sm.mkhc, Zjn_sc00040.1.g02680.1.sm.mk, Zjn_sc00043.1.g03220.1.am.mk, Zjn_sc00047.1.g03470.1.sm.mkhc, Zjn_sc00049.1.g02190.1.sm.mk, Zjn_sc00074.1.g00020.1.am.mkhc, Zjn_sc00089.1.g01080.1.am.mk, Zjn_sc00092.1.g02180.1.sm.mkhc, Zjn_sc00121.1.g00380.1.am.mk, Zjn_sc00132.1.g00750.1.sm.mkhc, Zjn_sc00334.1.g00020.1.sm.mk, Zjn_sc00586.1.g00010.1.sm.mkhc